Target: Ankub1
Organism: Mus musculus (translated from human by orthology)
Evidence: text mining, prediction, high-throughput screens or automatic expansion of pathway diagrams; not curated as such by hand
Identifier: A0A5F8MPK3

Text-mined or predicted regulation:
- Transcription factors without a cited paper, each regulates transcription of Ankub1: Ctcf, Foxa1, Foxp1, Gata3, Hnf4a, Mitf, Stat1, Tfap2c [PAZAR, DoRothEA confidence D]; Tp53 [HOCOMOCO, PAZAR, DoRothEA confidence C]; Zzz3 [ReMap, DoRothEA confidence D]